Predicted complex COL14A1-COL4A4-COL4A6-PLOD1
Organism: Homo sapiens
Complex Portal accession: CPX-13039

Components:
COL4A4 (Collagen alpha-4(IV) chain, UniProt P53420)
PLOD1 (Procollagen-lysine,2-oxoglutarate 5-dioxygenase 1, UniProt Q02809)
COL14A1 (Collagen alpha-1(XIV) chain, UniProt Q05707)
COL4A6 (Collagen alpha-6(IV) chain, UniProt Q14031)

hu.MAP: huMAP3_07573.1
Evidence: machine learning method evidence used in automatic assertion (ECO:0008004)